One subsystem of EMBL GEMs Sulfurospirillum cavolei UCH003, a genome-scale metabolic model of Sulfurospirillum cavolei UCH003: 18 reactions and 17 genes.
The model file names no subsystems; reactions are grouped by the subsystem or pathway that their identifiers have in BiGG, VMH, KEGG or MetaCyc, so a group may be only a fragment of its pathway.

1. Homoserine O trans acetylase, EC 2.3.1.31
   Acetyl-CoA + L-Homoserine <-> Coenzyme A + O Acetyl L homoserine  (cytosol)
   Genes: WP_039672256.1 or WP_060825762.1

2. O acetylhomoserine  thiol  lyase, EC 2.5.1.49
   Hydrogen sulfide + O Acetyl L homoserine -> Acetate + H+ + L-Homocysteine  (cytosol)
   Genes: WP_039673339.1 or WP_060825019.1 or WP_060825762.1

3. Homocysteine S-methyltransferase, EC 2.1.1.10
   S-Adenosyl-L-methionine + L-Homocysteine -> S-Adenosyl-L-homocysteine + H+ + L-Methionine  (cytosol)
   Genes: WP_060825944.1

4. S-adenosylhomocysteine nucleosidase, EC 3.2.2.9
   S-Adenosyl-L-homocysteine + H2O -> Adenine + S-Ribosyl-L-homocysteine  (cytosol)
   Genes: WP_041962082.1

5. S-ribosylhomocysteine cleavage enzyme, EC 4.4.1.21
   S-Ribosyl-L-homocysteine -> 4,5-dihydroxy-2,3-pentanedione + L-Homocysteine  (cytosol)
   Genes: WP_060825309.1

6. 4,5-dihydroxy-2,3-pentanedione cyclization (spontaneous)
   4,5-dihydroxy-2,3-pentanedione -> H2O + 4-hydroxy-5-methyl-3(2H)-furanone  (cytosol)
   Genes: none (spontaneous)

7. Methionine synthase, EC 2.1.1.13
   5-Methyltetrahydrofolate + L-Homocysteine -> H+ + L-Methionine + 5,6,7,8-Tetrahydrofolate  (cytosol)
   Genes: WP_060825639.1 or WP_060826233.1

8. Methionine adenosyltransferase, EC 2.5.1.6
   ATP + H2O + L-Methionine -> S-Adenosyl-L-methionine + Phosphate + Diphosphate  (cytosol)
   Genes: WP_060825535.1

9. Cytosine 5 methyltransferase, EC 2.1.1.37
   S-Adenosyl-L-methionine + Cytosine <-> S-Adenosyl-L-homocysteine + H+ + 5-Methylcytosine  (cytosol)
   Genes: WP_082709197.1

10. Methionine oxidation (spontaneous)
   Hydrogen peroxide + L-Methionine -> H2O + L-Methionine Sulfoxide  (cytosol)
   Genes: none (spontaneous)

11. L-methionine-S-oxide reductase, EC 1.8.4.14
   L-Methionine Sulfoxide + Reduced thioredoxin -> H2O + L-Methionine + Oxidized thioredoxin  (cytosol)
   Genes: WP_082709207.1 or (WP_039675128.1 and WP_060826062.1) or (WP_060826062.1 and WP_060826664.1)

12. Methionine oxidation 2 (spontaneous)
   Hydrogen peroxide + L-Methionine -> H2O + L-methionine-R-sulfoxide  (cytosol)
   Genes: none (spontaneous)

13. L-methionine-R-sulfoxide reductase, EC 1.8.4.14
   L-methionine-R-sulfoxide + Reduced thioredoxin -> H2O + L-Methionine + Oxidized thioredoxin  (cytosol)
   Genes: WP_060825659.1

14. METS, EC 2.1.1.13
   5-Methyltetrahydrofolate + L-Homocysteine -> L-Methionine + 5,6,7,8-Tetrahydrofolate  (cytosol)
   Genes: WP_060826233.1

15. Homoserine O-succinyltransferase, EC 2.3.1.46
   L-Homoserine + Succinyl-CoA -> Coenzyme A + O-Succinyl-L-homoserine  (cytosol)

16. O-succinylhomoserine lyase (L-cysteine), EC 2.5.1.48
   L-Cysteine + O-Succinyl-L-homoserine -> L-Cystathionine + H+ + Succinate  (cytosol)
   Genes: WP_060825762.1

17. Cystathionine b-lyase, EC 4.4.1.8
   L-Cystathionine + H2O -> L-Homocysteine + Ammonium + Pyruvate  (cytosol)
   Genes: WP_060825678.1 or WP_060825762.1

18. O-succinylhomoserine lyase (H2S), EC 2.5.1.48
   Hydrogen sulfide + O-Succinyl-L-homoserine -> H+ + L-Homocysteine + Succinate  (cytosol)
   Genes: WP_060825762.1

Genes: WP_041962082.1, WP_039673339.1, WP_060825019.1, WP_060825762.1, WP_060825678.1, WP_082709197.1, WP_060825944.1, WP_039672256.1, WP_060825535.1, WP_060825639.1, WP_060826233.1, WP_082709207.1, WP_039675128.1, WP_060826062.1, WP_060826664.1, WP_060825659.1, WP_060825309.1

Subsystem: Methionine Metabolism